One subsystem of AGORA2 Neglecta timonensis DSM 102082, a genome-scale metabolic model of Neglecta timonensis DSM 102082, version 2.01: 46 reactions and 30 genes.
Reactions are grouped by the subsystem they have in other AGORA2 strains.

- AMP + ATP <=> 2 ADP in the cytoplasm. Adenylate Kinase (EC 2.7.4.3), encoded by BN3911_RS04265.
- AMP + dTTP <=> ADP + dTDP in the cytoplasm. adenylate kinase (dTTP), no gene assigned.
- AMP + triphosphate(5-) <=> ADP + Diphosphate in the cytoplasm. adenylate kinase (Inorganic triphosphate) (EC 2.7.4.3), encoded by BN3911_RS04265.
- ATP => 3,5-cyclic AMP(1-) + Diphosphate in the cytoplasm. Adenylate Cyclase (EC 4.6.1.1), encoded by BN3911_RS12530.
- ADPribose + H2O => AMP + 2 H+ + alpha-D-Ribose 5-phosphate in the cytoplasm. ADPribose Diphosphatase (EC 3.6.1.13), encoded by BN3911_RS03480.
- H2O + adenosine 3,5-bismonophosphate(4-) => AMP + phosphate in the cytoplasm. 3, 5-Bisphosphate Nucleotidase (EC 3.1.3.7, 3.1.3.97), no gene assigned.
- ATP + Cytidine => ADP + CMP + H+ in the cytoplasm. ATPcytidine 5-Phosphotransferase (EC 2.7.1.213, 2.7.1.48), encoded by BN3911_RS07155.
- Cytidine + GTP => CMP + GDP + H+ in the cytoplasm. cytidine kinase (GTP) (EC 2.7.1.213, 2.7.1.48), encoded by BN3911_RS07155.
- ATP + CMP <=> ADP + CDP in the cytoplasm. Cytidylate Kinase (CMP) (EC 2.7.4.14, 2.7.4.25), encoded by BN3911_RS08580 or BN3911_RS03380 or BN3911_RS05130 or BN3911_RS12550.
- ATP + dCMP <=> ADP + dCDP in the cytoplasm. Cytidylate Kinase (dCMP) (EC 2.7.4.13, 2.7.4.14, 2.7.4.25), encoded by BN3911_RS03380 or BN3911_RS08580 or BN3911_RS05130 or BN3911_RS12550.
- ATP + dGMP <=> ADP + dGDP in the cytoplasm. Deoxyguanylate Kinase (dGMP:ATP) (EC 2.7.4.12, 2.7.4.13, 2.7.4.8), encoded by gmk.
- ATP + dTMP => ADP + dTDP in the cytoplasm. DTMP Kinase (EC 2.7.4.12, 2.7.4.13, 2.7.4.9), encoded by BN3911_RS06135.
- Deoxyuridine + phosphate <=> 2-Deoxy-D-ribose 1-phosphate + uracil in the cytoplasm. Deoxyuridine Phosphorylase (EC 2.4.2.1, 2.4.2.2, 2.4.2.3, 2.4.2.4), encoded by BN3911_RS04345 or BN3911_RS07650.
- H2O + Inosine => Hypoxanthine + D-ribose in the cytoplasm. Inosine hydrolase (EC 3.2.2.8), encoded by BN3911_RS00915 or BN3911_RS15255.
- dAMP(2-) + H2O => 2-deoxyadenosine + phosphate in the cytoplasm. 5-Nucleotidase (dAMP) (EC 3.1.3.5, 3.1.3.89), encoded by surE.
- 2-deoxyadenosine + H2O + H+ => Deoxyinosine + Ammonium in the cytoplasm. Deoxyadenosine Deaminase (EC 3.5.4.4), encoded by add.
- AMP + H2O => Adenosine + phosphate in the cytoplasm. 5-Nucleotidase (AMP) (EC 3.1.3.5), encoded by surE.
- Adenosine + phosphate <=> Adenine + alpha-D-Ribose 1-phosphate in the cytoplasm. Purine-Nucleoside Phosphorylase (Adenosine) (EC 2.4.2.1), encoded by BN3911_RS04345.
- phosphate + xanthosine <=> alpha-D-Ribose 1-phosphate + Xanthine in the cytoplasm. Purine-Nucleoside Phosphorylase (Xanthosine) (EC 2.4.2.-, 2.4.2.1), encoded by BN3911_RS04345.
- dGMP + H2O => Deoxyguanosine + phosphate in the cytoplasm. 5-Nucleotidase (dGMP) (EC 3.1.3.5, 3.1.3.89), encoded by surE.
- GTP + H2O => GDP + H+ + phosphate in the cytoplasm. nucleoside-triphosphatase (GTP) (EC 3.6.1.15, 3.6.1.5, 3.6.5.1), encoded by rsgA.
- dITP(4-) + H2O => 2-deoxyinosine 5-phosphate(2-) + H+ + Diphosphate in the cytoplasm. Nucleoside Triphosphate Pyrophosphorylase (dITP) (EC 3.6.1.-, 3.6.1.66), encoded by rdgB.
- H2O + XTP => H+ + Diphosphate + Xanthosine 5-phosphate in the cytoplasm. Nucleoside Triphosphate Pyrophosphorylase (XTP) (EC 3.6.1.19), encoded by rdgB.
- ATP + L-glutamine + H2O + Xanthosine 5-phosphate => AMP + L-glutamate + GMP + 2 H+ + Diphosphate in the cytoplasm. GMP Synthase (EC 6.3.5.2), encoded by BN3911_RS09780 or guaA or guaA or guaA or guaA.
- ATP + GMP <=> ADP + GDP in the cytoplasm. Guanylate Kinase (GMP:ATP) (EC 2.7.4.8), encoded by gmk.
- dATP + GMP <=> dADP + GDP in the cytoplasm. guanylate kinase (GMPdATP) (EC 2.7.4.8), encoded by gmk.
- ATP + dAMP(2-) <=> ADP + dADP in the cytoplasm. ATP:AMP Phosphotransferase Ec:2.7.4.11, encoded by BN3911_RS04265.
- GMP + H2O => Guanosine + phosphate in the cytoplasm. 5-Nucleotidase (GMP) (EC 3.1.3.5), encoded by surE.
- Guanosine + H2O => Guanine + D-ribose in the cytoplasm. Guanosine ribohydrolase (EC 3.2.2.1), encoded by BN3911_RS00915 or BN3911_RS15255.
- H2O + Xanthosine 5-phosphate => phosphate + xanthosine in the cytoplasm. 5-Nucleotidase (XMP) (EC 3.1.3.5), encoded by surE.
- H2O + xanthosine => D-ribose + Xanthine in the cytoplasm. Xanthosine hydrolase (EC 3.2.2.8), encoded by BN3911_RS00915 or BN3911_RS15255.
- H2O + ITP(3-) => H+ + IMP + Diphosphate in the cytoplasm. Nucleoside Triphosphate Pyrophosphorylase (ITP) (EC 3.6.1.-, 3.6.1.8, 3.6.1.9), encoded by rdgB.
- L-aspartate + GTP + IMP => N6-(1,2-Dicarboxyethyl)-AMP + GDP + 2 H+ + phosphate in the cytoplasm. Adenylosuccinate Synthase (EC 6.3.4.4), encoded by BN3911_RS10000.
- H2O + IMP + NAD+ => H+ + NADH + Xanthosine 5-phosphate in the cytoplasm. IMP Dehydrogenase (EC 1.1.1.205), encoded by guaB.
- H2O + Guanosine 3,5-bis(diphosphate) => GDP + Diphosphate in the cytoplasm. guanosine-3,5-bis(diphosphate) 3-diphosphatase (EC 3.1.7.2), encoded by BN3911_RS09630.
- GDP + Reduced thioredoxin => dGDP + H2O + Oxidized thioredoxin in the cytoplasm. Ribonucleoside-Diphosphate Reductase (GDP) (EC 1.17.4.1), encoded by trxA.
- ATP + Reduced thioredoxin => dATP + H2O + Oxidized thioredoxin in the cytoplasm. ribonucleoside-triphosphate reductase (ATP) (EC 1.17.4.2), encoded by BN3911_RS08505 or BN3911_RS00480 or BN3911_RS00475.
- GTP + Reduced thioredoxin => dGTP + H2O + Oxidized thioredoxin in the cytoplasm. ribonucleoside-triphosphate reductase (GTP) (EC 1.17.4.2), encoded by BN3911_RS08505 or BN3911_RS00480 or BN3911_RS00475.
- ATP + UMP <=> ADP + UDP in the cytoplasm. UMP Kinase (EC 2.7.4.14, 2.7.4.22, 2.7.4.4), encoded by pyrH.
- ATP + dUMP <=> ADP + dUDP in the cytoplasm. ATP:dUMP Phosphotransferase (EC 3.2.1.18), encoded by BN3911_RS06135.
- ATP + Ammonium + UTP => ADP + CTP + 2 H+ + phosphate in the cytoplasm. CTP Synthase (NH3) (EC 6.3.4.2), encoded by BN3911_RS16220.
- CTP + H2O + H+ => Ammonium + UTP in the cytoplasm. dCTP deaminase (EC 3.5.4.13), encoded by dcd.
- Cytidine + UTP => CMP + H+ + UDP in the cytoplasm. UTPcytidine 5-phosphotransferase (EC 2.7.1.48), encoded by BN3911_RS07155.
- Reduced thioredoxin + UTP => dUTP + H2O + Oxidized thioredoxin in the cytoplasm. ribonucleoside-triphosphate reductase (UTP) (EC 1.17.4.2), encoded by BN3911_RS00480 or BN3911_RS08505 or BN3911_RS00475.
- CTP + Reduced thioredoxin => dCTP + H2O + Oxidized thioredoxin in the cytoplasm. ribonucleoside-triphosphate reductase (CTP) (EC 1.17.4.2), encoded by BN3911_RS08505 or BN3911_RS00480 or BN3911_RS00475.
- dCTP + H2O + H+ => dUTP + Ammonium in the cytoplasm. dCTP deaminase (EC 3.5.4.13), encoded by dcd.

Genes: BN3911_RS04265, BN3911_RS12530, BN3911_RS03480, BN3911_RS10000, BN3911_RS16220, BN3911_RS07155, BN3911_RS08580, BN3911_RS03380, BN3911_RS05130, BN3911_RS12550, add, dcd, gmk, BN3911_RS06135, BN3911_RS04345, BN3911_RS07650, BN3911_RS09780, guaA, BN3911_RS00915, BN3911_RS15255, guaB, surE, rsgA, rdgB, BN3911_RS09630, trxA, BN3911_RS08505, BN3911_RS00480, BN3911_RS00475, pyrH

Subsystem: Nucleotide interconversion